RNA biosynthesis > RNA polymerase II-dependent transcription > transcription elongation > ELONGATOR transcription elongation complex > component ELP3
Triticum aestivum, MapMan bin assignment (PLAZA 5.0)

Identifier: 15.3.5.2.3
Parent bin: RNA biosynthesis > RNA polymerase II-dependent transcription > transcription elongation > ELONGATOR transcription elongation complex

Genes assigned to this bin (3):
- LOC123045801 (elongator complex protein 3)
- LOC123189568 (elongator complex protein 3)
- LOC780629 (elongator complex protein 3)
